L-lysine biosynthesis via DAP pathway in Pseudomonas aeruginosa UCBPP-PA14

Class: Amino-acid biosynthesis. Proteins placed by automatic annotation (unreviewed entries).

Sub-pathway: (S)-tetrahydrodipicolinate from L-aspartate
Step 1 of 4: aspartate kinase (EC 2.7.2.4). Genes: lysC (PA14_52580, A0A0H2Z678)
  L-aspartate + ATP = 4-phospho-L-aspartate + ADP [RHEA:23776]
Step 2 of 4: aspartate-semialdehyde dehydrogenase (EC 1.2.1.11). Genes: asd (PA14_23800, A0A0H2ZDK9)
  L-aspartate 4-semialdehyde + phosphate + NADP(+) = 4-phospho-L-aspartate + NADPH + H(+) [RHEA:24284]
Step 3 of 4: 4-hydroxy-tetrahydrodipicolinate synthase (EC 4.3.3.7). Genes: dapA (PA14_51270, A0A0H2Z7V1)
  L-aspartate 4-semialdehyde + pyruvate = (2S,4S)-4-hydroxy-2,3,4,5-tetrahydrodipicolinate + H2O + H(+) [RHEA:34171]

Sub-pathway: L-lysine from DL-2,6-diaminopimelate
Step 1 of 1: diaminopimelate decarboxylase (EC 4.1.1.20). Genes: lysA (PA14_69670, A0A0H2ZJ02)
  meso-2,6-diaminopimelate + H(+) = L-lysine + CO2 [RHEA:15101]

Sub-pathway: LL-2,6-diaminopimelate from (S)-tetrahydrodipicolinate (succinylase route)
Step 1 of 3: 2,3,4,5-tetrahydropyridine-2,6-dicarboxylate N-succinyltransferase (EC 2.3.1.117). Genes: dapD (PA14_16950, A0A0H2ZEK0)
  (S)-2,3,4,5-tetrahydrodipicolinate + succinyl-CoA + H2O = (S)-2-succinylamino-6-oxoheptanedioate + CoA [RHEA:17325]
